Dual Incision in GG-NER

Organism: Mus musculus
Source: Reactome R-MMU-5696400; GO: nucleotide-excision repair (GO:0006289)

Inferred computationally, by protein orthology, from the curated human pathway; names of forms and residue numbers follow that pathway's proteins.

References, PMID: 19279666

Part of: Global Genome Nucleotide Excision Repair (GG-NER)

Steps in order:

Reaction 1: 5'- incision of DNA by ERCC1:ERCC4 in GG-NER
GG-NER incision complex:Open bubble dsDNA → GG-NER incision complex:5'-incised damaged DNA
Location: nucleoplasm
Enzyme or catalyst: GG-NER incision complex:Open bubble dsDNA, endonuclease activity (active unit: ERCC1:ERCC4)
Where:
  GG-NER incision complex:Open bubble dsDNA = complex of GG-NER pre-incision complex:Open bubble-dsDNA, ERCC1:ERCC4
  GG-NER pre-incision complex:Open bubble-dsDNA = complex of RPA heterotrimer, ERCC5, Open bubble-dsDNA:PAR-UV-DDB:TFIIH Core:XPA:PAR-PARP1, PAR-PARP2:CHD1L
  RPA heterotrimer = complex of Rpa2, RPA1, Rpa3
  Open bubble-dsDNA:PAR-UV-DDB:TFIIH Core:XPA:PAR-PARP1, PAR-PARP2:CHD1L = complex of PAR-UV-DDB, PAR-PARP1,PAR-PARP2 dimers, XPA, TFIIH Core, CHD1L, damaged DNA with open bubble structure
  PAR-UV-DDB = complex of DDB1:PAR-DDB2, CUL4, Rbx1(2-108)
  DDB1:PAR-DDB2 = complex of DDB1, PAR-DDB2
  PAR-DDB2: with L-glutamyl-5-poly(ADP-ribose)
  CUL4 = any of CUL4A, CUL4B
  PAR-PARP1,PAR-PARP2 dimers = complex of 2 PAR-PARP1,PAR-PARP2
  PAR-PARP1,PAR-PARP2 = any of PAR-PARP1 (Parp1), PAR-PARP2 (Parp2)
  PAR-PARP1 (Parp1): with L-glutamyl-5-poly(ADP-ribose)
  PAR-PARP2 (Parp2): with L-glutamyl-5-poly(ADP-ribose)
  TFIIH Core = complex of GTF2H1, GTF2H3, GTF2H5, GTF2H4, ERCC2, ERCC3, GTF2H2
  ERCC1:ERCC4 = complex of ERCC4, ERCC1
  GG-NER incision complex:5'-incised damaged DNA = complex of RPA heterotrimer, PAR-UV-DDB, PAR-PARP1,PAR-PARP2 dimers, ERCC5, XPA, damaged DNA with 5' incision, TFIIH Core, CHD1L, ERCC1:ERCC4
References, PMID: 19279666
Follows, from another pathway: Binding of ERCC1:ERCC4 (ERCC1:XPF) to pre-incision complex in GG-NER (in Formation of Incision Complex in GG-NER)
Next: step 2

Reaction 2: DNA polymerases delta, epsilon or kappa bind the GG-NER site
PCNA homotrimer,MonoUb:K164-PCNA homotrimer + POLD,POLE,POLK + GG-NER incision complex:5'-incised damaged DNA + RFC Heteropentamer → GG-NER incision complex:5'-incised damaged DNA:(PCNA:POLD,POLE),(MonoUb:K164-PCNA:POLK):RPA:RFC
Location: nucleoplasm
Where:
  PCNA homotrimer,MonoUb:K164-PCNA homotrimer = any of PCNA homotrimer, MonoUb:K164-PCNA homotrimer
  PCNA homotrimer = complex of 3 PCNA
  MonoUb:K164-PCNA homotrimer = complex of MonoUb:K164-PCNA, 2 PCNA
  MonoUb:K164-PCNA = complex of MonoUb-K164-PCNA, Ubiquitin
  MonoUb-K164-PCNA: with ubiquitinylated lysine at 164
  Ubiquitin = any of Ubiquitin (Uba52), Ubiquitin (Ubb 1), Ubiquitin (Pps27a) (Rps27a), Rps27a(77-152), Ubiquitin (Ubc 1), Ubiquitin (Ubc 2), Ubiquitin (Ubc 3), Ubiquitin related 1 (Ubc r1), Ubiquitin (Ubc 4), Ubiquitin (Ubc 5), Ubiquitin (Ubc 6), Ubiquitin (Ubc 7), Ubiquitin (Ubc 8)
  POLD,POLE,POLK = any of POLD,POLE, POLK
  POLD,POLE = any of DNA Polymerase delta tetramer, DNA polymerase epsilon
  DNA Polymerase delta tetramer = complex of POLD3, POLD4, POLD1, POLD2
  DNA polymerase epsilon = complex of POLE4, POLE, POLE2, POLE3
  RFC Heteropentamer = complex of RFC3, RFC5, RFC2, RFC4, RFC1
  GG-NER incision complex:5'-incised damaged DNA:(PCNA:POLD,POLE),(MonoUb:K164-PCNA:POLK):RPA:RFC = complex of (PCNA:POLD,POLE), (MonoUb:K164-PCNA:POLK):RPA:RFC, PAR-UV-DDB, PAR-PARP1,PAR-PARP2 dimers, ERCC5, XPA, damaged DNA with 5' incision, TFIIH Core, CHD1L, ERCC1:ERCC4
  (PCNA:POLD,POLE), (MonoUb:K164-PCNA:POLK):RPA:RFC = complex of RPA heterotrimer, RFC Heteropentamer, (PCNA:POLD,POLE),(MonoUb:K164-PCNA:POLK)
  (PCNA:POLD,POLE),(MonoUb:K164-PCNA:POLK) = any of PCNA:POLD,POLE, MonoUb:K164-PCNA homotrimer:POLK
  PCNA:POLD,POLE = complex of PCNA homotrimer, POLD,POLE
  MonoUb:K164-PCNA homotrimer:POLK = complex of POLK, MonoUb:K164-PCNA homotrimer
References, PMID: 18079701, 20227374, 19279666
Next: step 3

Reaction 3: 3'-incision of DNA by ERCC5 (XPG) in GG-NER
GG-NER incision complex:5'-incised damaged DNA:(PCNA:POLD,POLE),(MonoUb:K164-PCNA:POLK):RPA:RFC → (PCNA:POLD,POLE), (MonoUb:K164-PCNA:POLK):RPA:RFC:Incised DNA without lesion + PAR-UV-DDB + PAR-PARP1,PAR-PARP2 dimers + ERCC5 + XPA + excised DNA fragment with lesion + TFIIH Core + CHD1L + ERCC1:ERCC4
Location: nucleoplasm
Enzyme or catalyst: GG-NER incision complex:5'-incised damaged DNA:(PCNA:POLD,POLE),(MonoUb:K164-PCNA:POLK):RPA:RFC, DNA endonuclease activity (active unit: ERCC5)
Where:
  (PCNA:POLD,POLE), (MonoUb:K164-PCNA:POLK):RPA:RFC:Incised DNA without lesion = complex of (PCNA:POLD,POLE), (MonoUb:K164-PCNA:POLK):RPA:RFC, incised DNA without lesion
References, PMID: 19279666, 21282463
Leads on, in another pathway, to: Repair DNA synthesis of ~27-30 bases long patch by POLD, POLE or POLK in GG-NER (in Gap-filling DNA repair synthesis and ligation in GG-NER)

Genes (41): Chd1l, Cul4a, Cul4b, Ddb1, Ddb2, Ercc1, Ercc2, Ercc3, Ercc4, Ercc5, Gtf2h1, Gtf2h2, Gtf2h3, Gtf2h4, Gtf2h5, Parp1, Parp2, Pcna, Pold1, Pold2, Pold3, Pold4, Pole, Pole2, Pole3, Pole4, Polk, Rbx1, Rfc1, Rfc2, Rfc3, Rfc4, Rfc5, Rpa1, Rpa2, Rpa3, Rps27a, Uba52, Ubb, Ubc, Xpa